Organism: Vaccinium macrocarpon
Source: MapMan bin assignment (PLAZA 5.0)

Genes assigned to this bin (1):
- vmacro14989

MapMan bin: Cell cycle organisation > cell cycle control > regulation > regulatory kinase (WEE1)
Identifier: 13.1.2.4
Parent bin: Cell cycle organisation > cell cycle control > regulation
